EMBL GEMs Albimonas pacifica CGMCC 1 11030: Riboflavin metabolism
Organism: Albimonas pacifica CGMCC 1 11030
3 reactions and 4 genes.
The model file names no subsystems; reactions are grouped by the subsystem or pathway that their identifiers have in BiGG, VMH, KEGG or MetaCyc, so a group may be only a fragment of its pathway.

- FMN + H2O → Phosphate + Riboflavin in the cytosol. ACP1 FMN (EC 3.1.3.2), encoded by WP_092861963.1.
- GTP + 3 H2O → Formate + 2 H+ + Diphosphate + 2 5 Diamino 6 hydroxy 4 5 phosphoribosylamino pyrimidine in the cytosol. GTP cyclohydrolase II, encoded by WP_092859681.1 or WP_092865648.1.
- H+ + H2O + 2 5 Diamino 6 hydroxy 4 5 phosphoribosylamino pyrimidine → 5-Amino-6-(5'-phosphoribosylamino)uracil + Ammonium in the cytosol. Diaminohydroxyphosphoribosylaminopyrimidine deaminase, encoded by WP_092860660.1.

Genes: WP_092861963.1, WP_092860660.1, WP_092859681.1, WP_092865648.1